AMP biosynthesis via salvage pathway in Alysiella filiformis DSM 16848

Class: Purine metabolism. Proteins placed by automatic annotation (unreviewed entries).

Sub-pathway: AMP from ADP
Step 1 of 1: adenylate kinase (EC 2.7.4.3). Genes: adk (SAMN02746062_01785, A0A286EFI2)
  AMP + ATP = 2 ADP [RHEA:12973]

Sub-pathway: AMP from adenine
Step 1 of 1: adenine phosphoribosyltransferase (EC 2.4.2.7). Genes: apt (SAMN02746062_01763, A0A286EFJ5)
  AMP + diphosphate = 5-phospho-alpha-D-ribose 1-diphosphate + adenine [RHEA:16609]
